Pathway: O-Antigen nucleotide sugar biosynthesis - Daucus carota (carrot)
KEGG pathway dcr00541
Organism: Daucus carota (carrot) (Eukaryotes > Plants > Eudicots > Parsley family)
Projected from a reference pathway through KEGG orthologs, so not all of it need apply to this organism.
Class: Metabolism > Glycan biosynthesis and metabolism

UDP-L-Rha biosynthesis, UDP-Glc => UDP-L-Rha (module M01021, complete in this genome)
1. UDP-glucose => UDP-4-dehydro-6-deoxy-D-glucose. UDP-glucose <=> UDP-4-dehydro-6-deoxy-D-glucose + H2O (R00293, EC 4.2.1.76). Catalysed by UDP-glucose 4,6-dehydratase: 108218895, 108222816.
2. UDP-4-dehydro-6-deoxy-D-glucose <=> UDP-4-keto-rhamnose (R08704, EC 1.1.1.-, 5.1.3.-). Catalysed by 3,5-epimerase/4-reductase: 108205323, 108209549.
3. UDP-4-keto-rhamnose => UDP-L-rhamnose. UDP-4-keto-rhamnose + NADPH + H+ <=> UDP-L-rhamnose + NADP+ (R08705, EC 1.1.1.-). Catalysed by 3,5-epimerase/4-reductase: 108205323, 108209549.

GDP-L-Fuc biosynthesis, GDP-Man => GDP-L-Fuc (module M01016, complete in this genome)
1. GDP-mannose => GDP-4-dehydro-6-deoxy-D-mannose. GDP-mannose <=> GDP-4-dehydro-6-deoxy-D-mannose + H2O (R00888, EC 4.2.1.47). Catalysed by GDPmannose 4,6-dehydratase: 108223201.
2. GDP-4-dehydro-6-deoxy-D-mannose => GDP-L-fucose. GDP-L-fucose + NADP+ <=> GDP-4-dehydro-6-deoxy-D-mannose + NADPH + H+ (R05692, EC 1.1.1.271). Catalysed by GDP-L-fucose synthase: 108196774.

CMP-KDO biosynthesis, ribulose-5P => CMP-KDO (module M00063, partly present)
1. D-Ribulose 5-phosphate <=> D-Arabinose 5-phosphate. D-Arabinose 5-phosphate <=> D-Ribulose 5-phosphate (R01530, EC 5.3.1.13). Catalysed by arabinose-5-phosphate isomerase: 108210833, 108216647.
2. D-Arabinose 5-phosphate => 3-Deoxy-D-manno-octulosonate 8-phosphate. 3-Deoxy-D-manno-octulosonate 8-phosphate + Orthophosphate <=> Phosphoenolpyruvate + D-Arabinose 5-phosphate + H2O (R03254, EC 2.5.1.55). Catalysed by 2-dehydro-3-deoxyphosphooctonate aldolase (KDO 8-P synthase): 108219573, 108223874.
3. 3-Deoxy-D-manno-octulosonate 8-phosphate => 3-Deoxy-D-manno-octulosonate. Reaction R03350. No gene is listed for this step.
4. 3-Deoxy-D-manno-octulosonate => CMP-3-deoxy-D-manno-octulosonate. CTP + 3-Deoxy-D-manno-octulosonate <=> Diphosphate + CMP-3-deoxy-D-manno-octulosonate (R03351, EC 2.7.7.38). Catalysed by 3-deoxy-manno-octulosonate cytidylyltransferase (CMP-KDO synthetase): 108216233.

Further reactions
- UDP-glucose => UDP-glucuronate. UDP-glucose + H2O + 2 NAD+ <=> UDP-glucuronate + 2 NADH + 2 H+ (R00286, EC 1.1.1.22). Catalysed by UDPglucose 6-dehydrogenase: 108193580, 108195155, 108199999, 108215188.
- D-Mannose 1-phosphate <=> GDP-mannose. GTP + D-Mannose 1-phosphate <=> Diphosphate + GDP-mannose (R00885, EC 2.7.7.13). Catalysed by mannose-1-phosphate guanylyltransferase: 108196767, 108199899, 108210807, 108215521, 108224064.
- Ferricytochrome b5 => Ferrocytochrome b5. NADH + 2 Ferricytochrome b5 <=> NAD+ + 2 Ferrocytochrome b5 + H+ (R00100, EC 1.6.2.2). Catalysed by cytochrome-b5 reductase: 108192489, 108211328, 108215951, 108220068, 108224396.
- D-Glucose 1-phosphate <=> UDP-glucose. UTP + D-Glucose 1-phosphate <=> Diphosphate + UDP-glucose (R00289, EC 2.7.7.64, 2.7.7.9). Catalysed by UTP--glucose-1-phosphate uridylyltransferase: 108202942, 108204217, 108219069; UDP-sugar pyrophosphorylase: 108204601; UTP---glucose-1-phosphate uridylyltransferase: 108196083.
- N-Acetyl-alpha-D-glucosamine 1-phosphate => UDP-N-acetyl-alpha-D-glucosamine. UTP + N-Acetyl-alpha-D-glucosamine 1-phosphate <=> Diphosphate + UDP-N-acetyl-alpha-D-glucosamine (R00416, EC 2.7.7.23). Catalysed by UDP-N-acetylglucosamine/UDP-N-acetylgalactosamine diphosphorylase: 108205157.

Modules complete in this genome
- GDP-L-Fuc biosynthesis, GDP-Man => GDP-L-Fuc (M01016)
- UDP-L-Rha biosynthesis, UDP-Glc => UDP-L-Rha (M01021)
